# evm.TU.supercontig_25.46 targets

Organism: Carica papaya
Source: PlantRegMap
Method: promoter motif matches that lie in conserved elements or pass the FunTFBS conservation filter

Targets with a functional binding site (FunTFBS) (8):
evm.TU.supercontig_102.4, evm.TU.supercontig_12.179, evm.TU.supercontig_15.46, evm.TU.supercontig_159.31, evm.TU.supercontig_170.26, evm.TU.supercontig_22.80, evm.TU.supercontig_26.241, evm.TU.supercontig_52.172

Targets with a motif in a conserved element (101):
evm.TU.supercontig_0.138, evm.TU.supercontig_1.48, evm.TU.supercontig_10.115, evm.TU.supercontig_103.10, evm.TU.supercontig_103.105, evm.TU.supercontig_103.39, evm.TU.supercontig_108.24, evm.TU.supercontig_108.28, evm.TU.supercontig_112.55, evm.TU.supercontig_1142.1, evm.TU.supercontig_115.44, evm.TU.supercontig_117.45, evm.TU.supercontig_12.141, evm.TU.supercontig_12.56, evm.TU.supercontig_1247.2, evm.TU.supercontig_128.46, evm.TU.supercontig_128.56, evm.TU.supercontig_13.63, evm.TU.supercontig_152.15, evm.TU.supercontig_1598.2, evm.TU.supercontig_16.98, evm.TU.supercontig_17.218, evm.TU.supercontig_17.30, evm.TU.supercontig_17.51, evm.TU.supercontig_175.21,
evm.TU.supercontig_178.19, evm.TU.supercontig_178.35, evm.TU.supercontig_18.139, evm.TU.supercontig_180.11, evm.TU.supercontig_180.21, evm.TU.supercontig_188.1, evm.TU.supercontig_19.17, evm.TU.supercontig_19.278, evm.TU.supercontig_20.164, evm.TU.supercontig_200.25, evm.TU.supercontig_21.24, evm.TU.supercontig_228.3, evm.TU.supercontig_246.4, evm.TU.supercontig_25.132, evm.TU.supercontig_25.86, evm.TU.supercontig_252.23, evm.TU.supercontig_27.211, evm.TU.supercontig_282.15, evm.TU.supercontig_282.4, evm.TU.supercontig_292.3, evm.TU.supercontig_3.102, evm.TU.supercontig_3.371, evm.TU.supercontig_32.95, evm.TU.supercontig_33.170, evm.TU.supercontig_33.63,
evm.TU.supercontig_34.106, evm.TU.supercontig_34.181, evm.TU.supercontig_34.87, evm.TU.supercontig_35.85, evm.TU.supercontig_357.10, evm.TU.supercontig_357.4, evm.TU.supercontig_36.81, evm.TU.supercontig_37.228, evm.TU.supercontig_37.46, evm.TU.supercontig_4.225, evm.TU.supercontig_40.62, evm.TU.supercontig_43.118, evm.TU.supercontig_43.122, evm.TU.supercontig_43.49, evm.TU.supercontig_466.2, evm.TU.supercontig_47.50, evm.TU.supercontig_47.74, evm.TU.supercontig_5.275, evm.TU.supercontig_5.85, evm.TU.supercontig_514.2, evm.TU.supercontig_53.28, evm.TU.supercontig_54.45, evm.TU.supercontig_549.2, evm.TU.supercontig_551.2, evm.TU.supercontig_57.49,
evm.TU.supercontig_58.104, evm.TU.supercontig_6.104, evm.TU.supercontig_6.255, evm.TU.supercontig_6.256, evm.TU.supercontig_6.283, evm.TU.supercontig_6.390, evm.TU.supercontig_648.2, evm.TU.supercontig_65.62, evm.TU.supercontig_656.1, evm.TU.supercontig_66.35, evm.TU.supercontig_72.46, evm.TU.supercontig_74.3, evm.TU.supercontig_74.79, evm.TU.supercontig_79.26, evm.TU.supercontig_80.57, evm.TU.supercontig_81.15, evm.TU.supercontig_87.102, evm.TU.supercontig_88.29, evm.TU.supercontig_9.35, evm.TU.supercontig_94.20, evm.TU.supercontig_96.26, evm.TU.supercontig_97.41, gevm.TU.contig_25278.2, gevm.TU.contig_26638.3, gevm.TU.contig_27001.3,
gevm.TU.contig_28553.1
